Organism: Paenibacillus solani. Proteins placed by automatic annotation (unreviewed entries).

Sub-pathway: (S)-tetrahydrodipicolinate from L-aspartate
Step 1 of 4: aspartate kinase (EC 2.7.2.4). Genes: AM231_05355 (A0A0M1P2B5), AM231_12965 (A0A0M1P6C4)
  L-aspartate + ATP = 4-phospho-L-aspartate + ADP [RHEA:23776]
Step 3 of 4: 4-hydroxy-tetrahydrodipicolinate synthase (EC 4.3.3.7). Genes: dapA (AM231_11350, A0A0M1P5T2), dapA (AM231_12960, A0A0M1P646)
  L-aspartate 4-semialdehyde + pyruvate = (2S,4S)-4-hydroxy-2,3,4,5-tetrahydrodipicolinate + H2O + H(+) [RHEA:34171]
Step 4 of 4: 4-hydroxy-tetrahydrodipicolinate reductase (EC 1.17.1.8). Genes: dapB (AM231_06290, A0A0M1P318)
  (S)-2,3,4,5-tetrahydrodipicolinate + NADP(+) + H2O = (2S,4S)-4-hydroxy-2,3,4,5-tetrahydrodipicolinate + NADPH + H(+) [RHEA:35331]
  (S)-2,3,4,5-tetrahydrodipicolinate + NAD(+) + H2O = (2S,4S)-4-hydroxy-2,3,4,5-tetrahydrodipicolinate + NADH + H(+) [RHEA:35323]

Sub-pathway: DL-2,6-diaminopimelate from (S)-tetrahydrodipicolinate
Step 1 of 1: diaminopimelate dehydrogenase (EC 1.4.1.16). Genes: AM231_17960 (A0A0M1NK10)
  meso-2,6-diaminopimelate + NADP(+) + H2O = (S)-2-amino-6-oxoheptanedioate + NH4(+) + NADPH + H(+) [RHEA:13561]

Sub-pathway: DL-2,6-diaminopimelate from LL-2,6-diaminopimelate
Step 1 of 1: diaminopimelate epimerase (EC 5.1.1.7). Genes: dapF (AM231_04785, A0A0M1P2B1)
  (2S,6S)-2,6-diaminopimelate = meso-2,6-diaminopimelate [RHEA:15393]

Sub-pathway: L-lysine from DL-2,6-diaminopimelate
Step 1 of 1: diaminopimelate decarboxylase (EC 4.1.1.20). Genes: lysA (AM231_05615, A0A0M1P2Z9)
  meso-2,6-diaminopimelate + H(+) = L-lysine + CO2 [RHEA:15101]

Pathway: L-lysine biosynthesis via DAP pathway (amino-acid biosynthesis) in Paenibacillus solani.
